One subsystem of AGORA2 Escherichia albertii EC06 170, a genome-scale metabolic model of Escherichia albertii EC06 170, version 2.01: 190 reactions and 26 genes (part 1 of 2).

- 14-methyl-hexa-decanoyl-ACP + CoA <-> acyl carrier protein + fa12coa,Anteiso-C17:0 CoA Anteisoheptadecanoyl-CoA in the cytosol. 14-methyl-hexa-decanoyl-ACP[acyl-carrier-protein] transferase (EC 2.3.1.180), encoded by Escherichia_albertii_EC06_170__.RAST.CDS.1125. MetaNetX MNXR53361.
- 2-methylbutanoyl-CoA(4-) + acyl carrier protein <-> 2-methylbutanoyl-ACP,2-methylbutyryl-ACP + CoA in the cytosol. 2-methylbutanoyl-CoA[acyl-carrier-protein] transferase (EC 2.3.1.180), encoded by Escherichia_albertii_EC06_170__.RAST.CDS.1125. MetaNetX MNXR53357.
- 12-methyl-tetra-decanoyl-ACP + CoA <-> acyl carrier protein + fa4coa,Anteiso-C15:0 CoA Anteisopentadecanoyl-CoA in the cytosol. 12-methyl-tetra-decanoyl-ACP[acyl-carrier-protein] transferase (EC 2.3.1.180), encoded by Escherichia_albertii_EC06_170__.RAST.CDS.1125. MetaNetX MNXR53360.
- acyl carrier protein + isobutyryl-CoA(4-) <-> 2-methylpropionyl-ACP,isobutyryl-ACP + CoA in the cytosol. 2-methylpropionyl-CoA[acyl-carrier-protein] transferase (EC 2.3.1.180), encoded by Escherichia_albertii_EC06_170__.RAST.CDS.1125. MetaNetX MNXR53359.
- 14-methyl-pentadecanoyl-ACP + CoA <-> acyl carrier protein + fa6coa,Iso-C16:0 CoA Isohexadecanoyl-CoA in the cytosol. 14-methyl-pentadecanoyl-ACP[acyl-carrier-protein] transferase (EC 2.3.1.180), encoded by Escherichia_albertii_EC06_170__.RAST.CDS.1125. MetaNetX MNXR53365.
- 15-methyl-hexa-decanoyl-ACP + CoA <-> acyl carrier protein + fa11coa, Iso-C17:0 CoA Isoheptadecanoyl-CoA in the cytosol. 15-methyl-hexa-decanoyl-ACP[acyl-carrier-protein] transferase (EC 2.3.1.180), encoded by Escherichia_albertii_EC06_170__.RAST.CDS.1125. MetaNetX MNXR53363.
- 13-methyl-tetra-decanoyl-ACP + CoA <-> acyl carrier protein + fa3coa,Iso-C15:0 CoA Isopentadecanoyl-CoA in the cytosol. 13-methyl-tetra-decanoyl-ACP[acyl-carrier-protein] transferase (EC 2.3.1.180), encoded by Escherichia_albertii_EC06_170__.RAST.CDS.1125. MetaNetX MNXR53362.
- 12-methyl-tridecanoyl-ACP + CoA <-> acyl carrier protein + fa1coa,Iso-C14:0 CoA Isotetradecanoyl-CoA in the cytosol. 12-methyl-tridecanoyl-ACP[acyl-carrier-protein] transferase (EC 2.3.1.180), encoded by Escherichia_albertii_EC06_170__.RAST.CDS.1125. MetaNetX MNXR53364.
- acyl carrier protein + Isovaleryl-CoA <-> 3-methylbutanoyl-ACP,isovaleryl-ACP + CoA in the cytosol. 3-methylbutanoyl-CoA[acyl-carrier-protein] transferase (EC 2.3.1.180), encoded by Escherichia_albertii_EC06_170__.RAST.CDS.1125. MetaNetX MNXR53358.
- CoA + Palmitoyl-ACP (n-C16:0ACP) <-> acyl carrier protein + Palmitoyl-CoA (n-C16:0CoA) in the cytosol. hexadecanoyl-ACP[acyl-carrier-protein] transferase (EC 2.3.1.180), encoded by Escherichia_albertii_EC06_170__.RAST.CDS.1125. MetaNetX MNXR78083.
- CoA + Octadecanoyl-ACP (n-C18:0ACP) <-> acyl carrier protein + Stearoyl-CoA (n-C18:0CoA) in the cytosol. stearyl-ACP[acyl-carrier-protein] transferase (EC 2.3.1.180), encoded by Escherichia_albertii_EC06_170__.RAST.CDS.1125. MetaNetX MNXR53368.
- CoA + Myristoyl-ACP (n-C14:0ACP) <-> acyl carrier protein + Tetradecanoyl-CoA (n-C14:0CoA) in the cytosol. tetradecanoyl-ACP[acyl-carrier-protein] transferase (EC 2.3.1.180), encoded by Escherichia_albertii_EC06_170__.RAST.CDS.1125. MetaNetX MNXR53366.
- 1-tetradecanoyl-sn-glycerol 3-phosphate + Tetradecanoyl-CoA (n-C14:0CoA) -> CoA + 1,2-ditetradecanoyl-sn-glycerol 3-phosphate in the cytosol. myristoyl-1-acylglycerol-3-phosphate O-acyltransferase (EC 2.3.1.51), encoded by Escherichia_albertii_EC06_170__.RAST.CDS.3082. MetaNetX MNXR94333.
- CTP + H+ + 1,2-ditetradecanoyl-sn-glycerol 3-phosphate -> CDP-1,2-ditetradecanoylglycerol + Diphosphate in the cytosol. CDP-diacylglycerol synthetase (n-C14:0) (EC 2.7.7.41), encoded by Escherichia_albertii_EC06_170__.RAST.CDS.189. MetaNetX MNXR82152.
- CDP-1,2-ditetradecanoylglycerol + H2O -> CMP + 2 H+ + 1,2-ditetradecanoyl-sn-glycerol 3-phosphate in the cytosol. CDP-Diacylglycerol pyrophostatase (n-C14:0) (EC 3.6.1.26), encoded by Escherichia_albertii_EC06_170__.RAST.CDS.3963. MetaNetX MNXR81884.
- CDP-1,2-ditetradecanoylglycerol + Glycerol 3-phosphate -> CMP + H+ + Phosphatidylglycerophosphate (ditetradecanoyl, n-C14:0) in the cytosol. Phosphatidylglycerol synthase (n-C14:0) (EC 2.7.8.5), encoded by Escherichia_albertii_EC06_170__.RAST.CDS.1894. MetaNetX MNXR69693.
- H2O + Phosphatidylglycerophosphate (ditetradecanoyl, n-C14:0) -> Phosphatidylglycerol (ditetradecanoyl, n-C14:0) + phosphate in the cytosol. phosphatidylglycerol phosphate phosphatase (n-C14:0) (EC 3.1.3.27), encoded by Escherichia_albertii_EC06_170__.RAST.CDS.434 or Escherichia_albertii_EC06_170__.RAST.CDS.1355. MetaNetX MNXR94243.
- 2 Phosphatidylglycerol (ditetradecanoyl, n-C14:0) <-> cardiolipin (tetratetradecanoyl, n-C14:0) + Glycerol in the cytosol. myristoyl-cardiolipin synthase (EC 2.7.8.-), encoded by Escherichia_albertii_EC06_170__.RAST.CDS.1272. MetaNetX MNXR94338.
- 2 Phosphatidylglycerol (dihexadecanoyl, n-C16:0) <-> cardiolipin (tetrahexadecanoyl, n-C16:0) + Glycerol in the cytosol. palmitoyl-cardiolipin synthase (EC 2.7.8.-), encoded by Escherichia_albertii_EC06_170__.RAST.CDS.1272. MetaNetX MNXR80553.
- 2 Phosphatidylglycerol (dioctadecanoyl, n-C18:0) <-> cardiolipin (tetraoctadecanoyl, n-C18:0) + Glycerol in the cytosol. stearoyl-cardiolipin synthase (EC 2.7.8.-), encoded by Escherichia_albertii_EC06_170__.RAST.CDS.1272. MetaNetX MNXR80555.
- 2 Phosphatidylglycerol (12-methyl-tetradecanoyl, anteiso-C15) <-> cardiolipin (12-methyl-tetradecanoyl, anteiso-C15) + Glycerol in the cytosol. anteisopentadecanoyl-cardiolipin synthase (EC 2.7.8.-), encoded by Escherichia_albertii_EC06_170__.RAST.CDS.1272. MetaNetX MNXR80560.
- 2 Phosphatidylglycerol (14-methyl-hexadecanoyl, anteiso-C17) <-> cardiolipin (14-methyl-hexadecanoyl, anteiso-C17) + Glycerol in the cytosol. anteisoheptadecanoyl-cardiolipin synthase (EC 2.7.8.-), encoded by Escherichia_albertii_EC06_170__.RAST.CDS.1272. MetaNetX MNXR80557.
- 2 Phosphatidylglycerol (12-methyltridecanoyl, iso-C14) <-> cardiolipin (12-methyl-tridecanoyl, iso-C14) + Glycerol in the cytosol. isotetradecanoyl-cardiolipin synthase (EC 2.7.8.-), encoded by Escherichia_albertii_EC06_170__.RAST.CDS.1272. MetaNetX MNXR80558.
- 2 Phosphatidylglycerol (13-methyltetradecanoyl, iso-C15) <-> cardiolipin (13-methyl-tetradecanoyl, iso-C15) + Glycerol in the cytosol. isopentadecanoyl-cardiolipin synthase (EC 2.7.8.-), encoded by Escherichia_albertii_EC06_170__.RAST.CDS.1272. MetaNetX MNXR80559.
- 2 Phosphatidylglycerol (14-methylpentadecanoyl, iso-C16) <-> cardiolipin (14-methyl-pentadecanoyl, iso-C16) + Glycerol in the cytosol. isohexadecanoyl-cardiolipin synthase (EC 2.7.8.-), encoded by Escherichia_albertii_EC06_170__.RAST.CDS.1272. MetaNetX MNXR80561.
- 2 Phosphatidylglycerol (15-methyl-hexadecanoyl, iso-C17) <-> cardiolipin (15-methyl-hexadecanoyl, iso-C17) + Glycerol in the cytosol. isoheptadecanoyl-cardiolipin synthase (EC 2.7.8.-), encoded by Escherichia_albertii_EC06_170__.RAST.CDS.1272. MetaNetX MNXR80556.
- Glycerol + NAD+ -> glycerone + H+ + NADH in the cytosol. Glycerol dehydrogenase (EC 1.1.1.6), encoded by Escherichia_albertii_EC06_170__.RAST.CDS.4000 or Escherichia_albertii_EC06_170__.RAST.CDS.578. MetaNetX MNXR69172.
- ATP + Glycerol -> ADP + Glycerol 3-phosphate + H+ in the cytosol. Glycerol Kinase (EC 2.7.1.30), encoded by Escherichia_albertii_EC06_170__.RAST.CDS.3978. Rhea 21647; KEGG R00847; MetaNetX MNXR100348.
- Dodecanoyl-ACP (n-C12:0ACP) + Glycerol 3-phosphate -> 1-acyl-sn-glycerol 3-phosphate(2-) + acyl carrier protein in the cytosol. glycerol-3-phosphate acyltransferase (C12:0) (EC 2.3.1.15), encoded by Escherichia_albertii_EC06_170__.RAST.CDS.4093 or (Escherichia_albertii_EC06_170__.RAST.CDS.3122 and Escherichia_albertii_EC06_170__.RAST.CDS.1123). MetaNetX MNXR55513.
- 1-acyl-sn-glycerol 3-phosphate(2-) + Dodecanoyl-ACP (n-C12:0ACP) -> acyl carrier protein + 1,2-didodecanoyl-sn-glycerol 3-phosphate in the cytosol. 1-tetradecanoyl-sn-glycerol 3-phosphate O-acyltransferase (n-C12:0) (EC 2.3.1.51), encoded by Escherichia_albertii_EC06_170__.RAST.CDS.3082. MetaNetX MNXR68311.
- CTP + H+ + 1,2-didodecanoyl-sn-glycerol 3-phosphate -> CDP-1,2-didodecanoylglycerol + Diphosphate in the cytosol. CDP-diacylglycerol synthetase (n-C12:0) (EC 2.7.7.41), encoded by Escherichia_albertii_EC06_170__.RAST.CDS.189. MetaNetX MNXR68647.
- CDP-1,2-didodecanoylglycerol + H2O -> CMP + 2 H+ + 1,2-didodecanoyl-sn-glycerol 3-phosphate in the cytosol. CDP-Diacylglycerol pyrophostatase (n-C12:0) (EC 3.6.1.26), encoded by Escherichia_albertii_EC06_170__.RAST.CDS.3963. MetaNetX MNXR68488.
- CDP-1,2-didodecanoylglycerol + Glycerol 3-phosphate -> CMP + H+ + Phosphatidylglycerophosphate (didodecanoyl, n-C12:0) in the cytosol. Phosphatidylglycerol synthase (n-C12:0) (EC 2.7.8.5), encoded by Escherichia_albertii_EC06_170__.RAST.CDS.1894. MetaNetX MNXR69692.
- H2O + Phosphatidylglycerophosphate (didodecanoyl, n-C12:0) -> Phosphatidylglycerol (didodecanoyl, n-C12:0) + phosphate in the cytosol. phosphatidylglycerol phosphate phosphatase (n-C14:0) (EC 3.1.3.27), encoded by Escherichia_albertii_EC06_170__.RAST.CDS.434 or Escherichia_albertii_EC06_170__.RAST.CDS.1355. MetaNetX MNXR69680.
- CDP-1,2-didodecanoylglycerol + L-serine -> CMP + H+ + phosphatidylserine (didodecanoyl, n-C12:0) in the cytosol. Phosphatidylserine syntase (n-C12:0) (EC 2.7.8.8), encoded by Escherichia_albertii_EC06_170__.RAST.CDS.2641. MetaNetX MNXR69812.
- H+ + phosphatidylserine (didodecanoyl, n-C12:0) -> CO2 + phosphatidylethanolamine (didodecanoyl, n-C12:0) in the cytosol. Phosphatidylserine decarboxylase (n-C12:0) (EC 4.1.1.65), encoded by Escherichia_albertii_EC06_170__.RAST.CDS.4314. MetaNetX MNXR84034.
- 1-acyl-sn-glycerol 3-phosphate(2-) + H2O -> laurate + Glycerol 3-phosphate + H+ in the cytosol. Lysophospholipase L1 (2-acylglycerophosphotidate, n-C12:0) (EC 3.1.1.5), encoded by Escherichia_albertii_EC06_170__.RAST.CDS.3883. MetaNetX MNXR3269.
- Glycerol 3-phosphate + Myristoyl-ACP (n-C14:0ACP) -> 1-tetradecanoyl-sn-glycerol 3-phosphate + acyl carrier protein in the cytosol. glycerol-3-phosphate acyltransferase (C14:0) (EC 2.3.1.15), encoded by Escherichia_albertii_EC06_170__.RAST.CDS.4093 or (Escherichia_albertii_EC06_170__.RAST.CDS.3122 and Escherichia_albertii_EC06_170__.RAST.CDS.1123). MetaNetX MNXR69065.
- 1-tetradecanoyl-sn-glycerol 3-phosphate + Myristoyl-ACP (n-C14:0ACP) -> acyl carrier protein + 1,2-ditetradecanoyl-sn-glycerol 3-phosphate in the cytosol. 1-tetradecanoyl-sn-glycerol 3-phosphate O-acyltransferase (n-C14:0) (EC 2.3.1.51), encoded by Escherichia_albertii_EC06_170__.RAST.CDS.3082. MetaNetX MNXR81582.
- 1-tetradecanoyl-sn-glycerol 3-phosphate + H2O -> Glycerol 3-phosphate + H+ + tetradecanoate (n-C14:0) in the cytosol. Lysophospholipase L1 (2-acylglycerophosphotidate, n-C14:0) (EC 3.1.1.5), encoded by Escherichia_albertii_EC06_170__.RAST.CDS.3883. MetaNetX MNXR3270.
- Glycerol 3-phosphate + cis-tetradec-7-enoyl-[acyl-carrier protein] (n-C14:1) -> 1-tetradec-7-enoyl-sn-glycerol 3-phosphate + acyl carrier protein in the cytosol. glycerol-3-phosphate acyltransferase (C14:1) (EC 2.3.1.15), encoded by Escherichia_albertii_EC06_170__.RAST.CDS.4093 or (Escherichia_albertii_EC06_170__.RAST.CDS.1123 and Escherichia_albertii_EC06_170__.RAST.CDS.3122). MetaNetX MNXR69066.
- 1-tetradec-7-enoyl-sn-glycerol 3-phosphate + cis-tetradec-7-enoyl-[acyl-carrier protein] (n-C14:1) -> acyl carrier protein + 1,2-ditetradec-7-enoyl-sn-glycerol 3-phosphate in the cytosol. 1-tetradec-7-enoyl-sn-glycerol 3-phosphate O-acyltransferase (n-C14:1) (EC 2.3.1.51), encoded by Escherichia_albertii_EC06_170__.RAST.CDS.3082. MetaNetX MNXR68313.
- CTP + H+ + 1,2-ditetradec-7-enoyl-sn-glycerol 3-phosphate -> CDP-1,2-ditetradec-7-enoylglycerol + Diphosphate in the cytosol. CDP-diacylglycerol synthetase (n-C14:1) (EC 2.7.7.41), encoded by Escherichia_albertii_EC06_170__.RAST.CDS.189. MetaNetX MNXR68649.
- CDP-1,2-ditetradec-7-enoylglycerol + H2O -> CMP + 2 H+ + 1,2-ditetradec-7-enoyl-sn-glycerol 3-phosphate in the cytosol. CDP-Diacylglycerol pyrophostatase (n-C14:1) (EC 3.6.1.26), encoded by Escherichia_albertii_EC06_170__.RAST.CDS.3963. MetaNetX MNXR68490.
- CDP-1,2-ditetradec-7-enoylglycerol + Glycerol 3-phosphate -> CMP + H+ + Phosphatidylglycerophosphate (ditetradec-7-enoyl, n-C14:1) in the cytosol. Phosphatidylglycerol synthase (n-C14:1) (EC 2.7.8.5), encoded by Escherichia_albertii_EC06_170__.RAST.CDS.1894. MetaNetX MNXR69694.
- H2O + Phosphatidylglycerophosphate (ditetradec-7-enoyl, n-C14:1) -> Phosphatidylglycerol (ditetradec-7-enoyl, n-C14:1) + phosphate in the cytosol. phosphatidylglycerol phosphate phosphatase (n-C14:1) (EC 3.1.3.27), encoded by Escherichia_albertii_EC06_170__.RAST.CDS.434 or Escherichia_albertii_EC06_170__.RAST.CDS.1355. MetaNetX MNXR94244.
- CDP-1,2-ditetradec-7-enoylglycerol + L-serine -> CMP + H+ + phosphatidylserine (ditetradec-7-enoyl, n-C14:1) in the cytosol. Phosphatidylserine syntase (n-C14:1) (EC 2.7.8.8), encoded by Escherichia_albertii_EC06_170__.RAST.CDS.2641. MetaNetX MNXR69814.
- H+ + phosphatidylserine (ditetradec-7-enoyl, n-C14:1) -> CO2 + phosphatidylethanolamine (ditetradec-7-enoyl, n-C14:1) in the cytosol. Phosphatidylserine decarboxylase (n-C14:1) (EC 4.1.1.65), encoded by Escherichia_albertii_EC06_170__.RAST.CDS.4314. MetaNetX MNXR94266.
- 1-tetradec-7-enoyl-sn-glycerol 3-phosphate + H2O -> Glycerol 3-phosphate + H+ + tetradecenoate (n-C14:1) in the cytosol. Lysophospholipase L1 (2-acylglycerophosphotidate, n-C14:1) (EC 3.1.1.5), encoded by Escherichia_albertii_EC06_170__.RAST.CDS.3883. MetaNetX MNXR69333.
- Glycerol 3-phosphate + Palmitoyl-ACP (n-C16:0ACP) -> 1-hexadecanoyl-sn-glycerol 3-phosphate + acyl carrier protein in the cytosol. glycerol-3-phosphate acyltransferase (C16:0) (EC 2.3.1.15), encoded by Escherichia_albertii_EC06_170__.RAST.CDS.4093 or (Escherichia_albertii_EC06_170__.RAST.CDS.1123 and Escherichia_albertii_EC06_170__.RAST.CDS.3122). MetaNetX MNXR69067.
- 1-hexadecanoyl-sn-glycerol 3-phosphate + Palmitoyl-CoA (n-C16:0CoA) -> CoA + 1,2-dihexadecanoyl-sn-glycerol 3-phosphate in the cytosol. palmitoyl-1-acylglycerol-3-phosphate O-acyltransferase (EC 2.3.1.51), encoded by Escherichia_albertii_EC06_170__.RAST.CDS.3082. MetaNetX MNXR94332.
- CTP + H+ + 1,2-dihexadecanoyl-sn-glycerol 3-phosphate -> CDP-1,2-dihexadecanoylglycerol + Diphosphate in the cytosol. CDP-diacylglycerol synthetase (n-C16:0) (EC 2.7.7.41), encoded by Escherichia_albertii_EC06_170__.RAST.CDS.189. MetaNetX MNXR82153.
- CDP-1,2-dihexadecanoylglycerol + H2O -> CMP + 2 H+ + 1,2-dihexadecanoyl-sn-glycerol 3-phosphate in the cytosol. CDP-Diacylglycerol pyrophostatase (n-C16:0) (EC 3.6.1.26), encoded by Escherichia_albertii_EC06_170__.RAST.CDS.3963. MetaNetX MNXR81885.
- CDP-1,2-dihexadecanoylglycerol + Glycerol 3-phosphate -> CMP + H+ + Phosphatidylglycerophosphate (dihexadecanoyl, n-C16:0) in the cytosol. Phosphatidylglycerol synthase (n-C16:0) (EC 2.7.8.5), encoded by Escherichia_albertii_EC06_170__.RAST.CDS.1894. MetaNetX MNXR69695.
- H2O + Phosphatidylglycerophosphate (dihexadecanoyl, n-C16:0) -> Phosphatidylglycerol (dihexadecanoyl, n-C16:0) + phosphate in the cytosol. phosphatidylglycerol phosphate phosphatase (n-C16:0) (EC 3.1.3.27), encoded by Escherichia_albertii_EC06_170__.RAST.CDS.434 or Escherichia_albertii_EC06_170__.RAST.CDS.1355. MetaNetX MNXR69683.
- CDP-1,2-dihexadecanoylglycerol + L-serine -> CMP + H+ + phosphatidylserine (dihexadecanoyl, n-C16:0) in the cytosol. Phosphatidylserine syntase (n-C16:0) (EC 2.7.8.8), encoded by Escherichia_albertii_EC06_170__.RAST.CDS.2641. MetaNetX MNXR69815.
- H+ + phosphatidylserine (dihexadecanoyl, n-C16:0) -> CO2 + phosphatidylethanolamine (dihexadecanoyl, n-C16:0) in the cytosol. Phosphatidylserine decarboxylase (n-C16:0) (EC 4.1.1.65), encoded by Escherichia_albertii_EC06_170__.RAST.CDS.4314. MetaNetX MNXR69804.
- 1-hexadecanoyl-sn-glycerol 3-phosphate + Palmitoyl-ACP (n-C16:0ACP) -> acyl carrier protein + 1,2-dihexadecanoyl-sn-glycerol 3-phosphate in the cytosol. 1-hexadecanoyl-sn-glycerol 3-phosphate O-acyltransferase (n-C16:0) (EC 2.3.1.51), encoded by Escherichia_albertii_EC06_170__.RAST.CDS.3082. MetaNetX MNXR81583.
- 1-hexadecanoyl-sn-glycerol 3-phosphate + H2O -> Glycerol 3-phosphate + H+ + Hexadecanoate (n-C16:0) in the cytosol. Lysophospholipase L1 (2-acylglycerophosphotidate, n-C16:0) (EC 3.1.1.5), encoded by Escherichia_albertii_EC06_170__.RAST.CDS.3883. MetaNetX MNXR69334.
- Glycerol 3-phosphate + cis-hexadec-9-enoyl-[acyl-carrier protein] (n-C16:1) -> 1-hexadec-9-enoyl-sn-glycerol 3-phosphate + acyl carrier protein in the cytosol. glycerol-3-phosphate acyltransferase (C16:1) (EC 2.3.1.15), encoded by Escherichia_albertii_EC06_170__.RAST.CDS.4093 or (Escherichia_albertii_EC06_170__.RAST.CDS.3122 and Escherichia_albertii_EC06_170__.RAST.CDS.1123). MetaNetX MNXR82925.
- 1-hexadec-9-enoyl-sn-glycerol 3-phosphate + cis-hexadec-9-enoyl-[acyl-carrier protein] (n-C16:1) -> acyl carrier protein + 1,2-dihexadec-9-enoyl-sn-glycerol 3-phosphate in the cytosol. 1-hexadec-7-enoyl-sn-glycerol 3-phosphate O-acyltransferase (n-C16:1) (EC 2.3.1.51), encoded by Escherichia_albertii_EC06_170__.RAST.CDS.3082. MetaNetX MNXR81585.
- CTP + H+ + 1,2-dihexadec-9-enoyl-sn-glycerol 3-phosphate -> CDP-1,2-dihexadec-9-enoylglycerol + Diphosphate in the cytosol. CDP-diacylglycerol synthetase (n-C16:1) (EC 2.7.7.41), encoded by Escherichia_albertii_EC06_170__.RAST.CDS.189. MetaNetX MNXR68652.
- CDP-1,2-dihexadec-9-enoylglycerol + H2O -> CMP + 2 H+ + 1,2-dihexadec-9-enoyl-sn-glycerol 3-phosphate in the cytosol. CDP-Diacylglycerol pyrophostatase (n-C16:1) (EC 3.6.1.26), encoded by Escherichia_albertii_EC06_170__.RAST.CDS.3963. MetaNetX MNXR68493.
- CDP-1,2-dihexadec-9-enoylglycerol + Glycerol 3-phosphate -> CMP + H+ + Phosphatidylglycerophosphate (dihexadec-9-enoyl, n-C16:1) in the cytosol. Phosphatidylglycerol synthase (n-C16:1) (EC 2.7.8.5), encoded by Escherichia_albertii_EC06_170__.RAST.CDS.1894. MetaNetX MNXR69697.
- H2O + Phosphatidylglycerophosphate (dihexadec-9-enoyl, n-C16:1) -> Phosphatidylglycerol (dihexadec-9-enoyl, n-C16:1) + phosphate in the cytosol. phosphatidylglycerol phosphate phosphatase (n-C16:1) (EC 3.1.3.27), encoded by Escherichia_albertii_EC06_170__.RAST.CDS.434 or Escherichia_albertii_EC06_170__.RAST.CDS.1355. MetaNetX MNXR69685.
- CDP-1,2-dihexadec-9-enoylglycerol + L-serine -> CMP + H+ + phosphatidylserine (dihexadec-9-enoyl, n-C16:1) in the cytosol. Phosphatidylserine syntase (n-C16:1) (EC 2.7.8.8), encoded by Escherichia_albertii_EC06_170__.RAST.CDS.2641. MetaNetX MNXR69816.
- H+ + phosphatidylserine (dihexadec-9-enoyl, n-C16:1) -> CO2 + phosphatidylethanolamine (dihexadec-9enoyl, n-C16:1) in the cytosol. Phosphatidylserine decarboxylase (n-C16:1) (EC 4.1.1.65), encoded by Escherichia_albertii_EC06_170__.RAST.CDS.4314. MetaNetX MNXR84036.
- 1-hexadec-9-enoyl-sn-glycerol 3-phosphate + H2O -> Glycerol 3-phosphate + H+ + Hexadecenoate (n-C16:1) in the cytosol. Lysophospholipase L1 (2-acylglycerophosphotidate, n-C16:1) (EC 3.1.1.5), encoded by Escherichia_albertii_EC06_170__.RAST.CDS.3883. MetaNetX MNXR80380.
- Glycerol 3-phosphate + Octadecanoyl-ACP (n-C18:0ACP) -> 1-octadecanoyl-sn-glycerol 3-phosphate + acyl carrier protein in the cytosol. glycerol-3-phosphate acyltransferase (C18:0) (EC 2.3.1.15), encoded by Escherichia_albertii_EC06_170__.RAST.CDS.4093 or (Escherichia_albertii_EC06_170__.RAST.CDS.3122 and Escherichia_albertii_EC06_170__.RAST.CDS.1123). MetaNetX MNXR82926.
- 1-octadecanoyl-sn-glycerol 3-phosphate + Stearoyl-CoA (n-C18:0CoA) -> CoA + 1,2-dioctadecanoyl-sn-glycerol 3-phosphate in the cytosol. stearoyl-1-acylglycerol-3-phosphate O-acyltransferase (EC 2.3.1.51), encoded by Escherichia_albertii_EC06_170__.RAST.CDS.3082. MetaNetX MNXR94334.
- CTP + H+ + 1,2-dioctadecanoyl-sn-glycerol 3-phosphate -> CDP-1,2-dioctadecanoylglycerol + Diphosphate in the cytosol. CDP-diacylglycerol synthetase (n-C18:0) (EC 2.7.7.41), encoded by Escherichia_albertii_EC06_170__.RAST.CDS.189. MetaNetX MNXR82154.
- CDP-1,2-dioctadecanoylglycerol + H2O -> CMP + 2 H+ + 1,2-dioctadecanoyl-sn-glycerol 3-phosphate in the cytosol. CDP-Diacylglycerol pyrophostatase (n-C18:0) (EC 3.6.1.26), encoded by Escherichia_albertii_EC06_170__.RAST.CDS.3963. MetaNetX MNXR81886.
- CDP-1,2-dioctadecanoylglycerol + Glycerol 3-phosphate -> CMP + H+ + Phosphatidylglycerophosphate (dioctadecanoyl, n-C18:0) in the cytosol. Phosphatidylglycerol synthase (n-C18:0) (EC 2.7.8.5), encoded by Escherichia_albertii_EC06_170__.RAST.CDS.1894. MetaNetX MNXR69698.
- H2O + Phosphatidylglycerophosphate (dioctadecanoyl, n-C18:0) -> Phosphatidylglycerol (dioctadecanoyl, n-C18:0) + phosphate in the cytosol. phosphatidylglycerol phosphate phosphatase (n-C18:0) (EC 3.1.3.27), encoded by Escherichia_albertii_EC06_170__.RAST.CDS.434 or Escherichia_albertii_EC06_170__.RAST.CDS.1355. MetaNetX MNXR69686.
- CDP-1,2-dioctadecanoylglycerol + L-serine -> CMP + H+ + phosphatidylserine (dioctadecanoyl, n-C18:0) in the cytosol. Phosphatidylserine syntase (n-C18:0) (EC 2.7.8.8), encoded by Escherichia_albertii_EC06_170__.RAST.CDS.2641. MetaNetX MNXR69817.
- H+ + phosphatidylserine (dioctadecanoyl, n-C18:0) -> CO2 + phosphatidylethanolamine (dioctadecanoyl, n-C18:0) in the cytosol. Phosphatidylserine decarboxylase (n-C18:0) (EC 4.1.1.65), encoded by Escherichia_albertii_EC06_170__.RAST.CDS.4314. MetaNetX MNXR69806.
- 1-octadecanoyl-sn-glycerol 3-phosphate + Octadecanoyl-ACP (n-C18:0ACP) -> acyl carrier protein + 1,2-dioctadecanoyl-sn-glycerol 3-phosphate in the cytosol. 1-octadecanoyl-sn-glycerol 3-phosphate O-acyltransferase (n-C18:0) (EC 2.3.1.51), encoded by Escherichia_albertii_EC06_170__.RAST.CDS.3082. MetaNetX MNXR81586.
- 1-octadecanoyl-sn-glycerol 3-phosphate + H2O -> Glycerol 3-phosphate + H+ + octadecanoate (n-C18:0) in the cytosol. Lysophospholipase L1 (2-acylglycerophosphotidate, n-C18:0) (EC 3.1.1.5), encoded by Escherichia_albertii_EC06_170__.RAST.CDS.3883. MetaNetX MNXR69336.
- Glycerol 3-phosphate + cis-octadec-11-enoyl-[acyl-carrier protein] (n-C18:1) -> 1-octadec-11-enoyl-sn-glycerol 3-phosphate + acyl carrier protein in the cytosol. glycerol-3-phosphate acyltransferase (C18:1) (EC 2.3.1.15), encoded by Escherichia_albertii_EC06_170__.RAST.CDS.4093 or (Escherichia_albertii_EC06_170__.RAST.CDS.1123 and Escherichia_albertii_EC06_170__.RAST.CDS.3122). MetaNetX MNXR82928.
- 1-octadec-11-enoyl-sn-glycerol 3-phosphate + cis-octadec-11-enoyl-[acyl-carrier protein] (n-C18:1) -> acyl carrier protein + 1,2-dioctadec-11-enoyl-sn-glycerol 3-phosphate in the cytosol. 1-octadec-7-enoyl-sn-glycerol 3-phosphate O-acyltransferase (n-C18:1) (EC 2.3.1.51), encoded by Escherichia_albertii_EC06_170__.RAST.CDS.3082. MetaNetX MNXR81588.
- CTP + H+ + 1,2-dioctadec-11-enoyl-sn-glycerol 3-phosphate -> CDP-1,2-dioctadec-11-enoylglycerol + Diphosphate in the cytosol. CDP-diacylglycerol synthetase (n-C18:1) (EC 2.7.7.41), encoded by Escherichia_albertii_EC06_170__.RAST.CDS.189. MetaNetX MNXR68654.
- CDP-1,2-dioctadec-11-enoylglycerol + H2O -> CMP + 2 H+ + 1,2-dioctadec-11-enoyl-sn-glycerol 3-phosphate in the cytosol. CDP-Diacylglycerol pyrophostatase (n-C18:1) (EC 3.6.1.26), encoded by Escherichia_albertii_EC06_170__.RAST.CDS.3963. MetaNetX MNXR68495.
- CDP-1,2-dioctadec-11-enoylglycerol + Glycerol 3-phosphate -> CMP + H+ + Phosphatidylglycerophosphate (dioctadec-11-enoyl, n-C18:1) in the cytosol. Phosphatidylglycerol synthase (n-C18:1) (EC 2.7.8.5), encoded by Escherichia_albertii_EC06_170__.RAST.CDS.1894. MetaNetX MNXR69699.
- H2O + Phosphatidylglycerophosphate (dioctadec-11-enoyl, n-C18:1) -> Phosphatidylglycerol (dioctadec-11-enoyl, n-C18:1) + phosphate in the cytosol. phosphatidylglycerol phosphate phosphatase (n-C18:1) (EC 3.1.3.27), encoded by Escherichia_albertii_EC06_170__.RAST.CDS.434 or Escherichia_albertii_EC06_170__.RAST.CDS.1355. MetaNetX MNXR69687.
- CDP-1,2-dioctadec-11-enoylglycerol + L-serine -> CMP + H+ + phosphatidylserine (dioctadec-11-enoyl, n-C18:1) in the cytosol. Phosphatidylserine syntase (n-C18:1) (EC 2.7.8.8), encoded by Escherichia_albertii_EC06_170__.RAST.CDS.2641. MetaNetX MNXR69818.
- H+ + phosphatidylserine (dioctadec-11-enoyl, n-C18:1) -> CO2 + phosphatidylethanolamine (dioctadec-11-enoyl, n-C18:1) in the cytosol. Phosphatidylserine decarboxylase (n-C18:1) (EC 4.1.1.65), encoded by Escherichia_albertii_EC06_170__.RAST.CDS.4314. MetaNetX MNXR69807.
- 1-octadec-11-enoyl-sn-glycerol 3-phosphate + H2O -> Glycerol 3-phosphate + H+ + octadecenoate (n-C18:1) in the cytosol. Lysophospholipase L1 (2-acylglycerophosphotidate, n-C18:1) (EC 3.1.1.5), encoded by Escherichia_albertii_EC06_170__.RAST.CDS.3883. MetaNetX MNXR69337.
- fa4coa,Anteiso-C15:0 CoA Anteisopentadecanoyl-CoA + Glycerol 3-phosphate + H+ -> 1-anteisopentadecanoyl-sn-glycerol 3-phosphate (12-methyl-tetradecanoyl, anteiso-C15) + CoA in the cytosol. anteisopentadecanoyl-glycerol-3-phosphate O-acyltransferase (EC 2.3.1.15), encoded by Escherichia_albertii_EC06_170__.RAST.CDS.4093 or (Escherichia_albertii_EC06_170__.RAST.CDS.3122 and Escherichia_albertii_EC06_170__.RAST.CDS.1123). MetaNetX MNXR28666.
- 1-anteisopentadecanoyl-sn-glycerol 3-phosphate (12-methyl-tetradecanoyl, anteiso-C15) + fa4coa,Anteiso-C15:0 CoA Anteisopentadecanoyl-CoA -> CoA + H+ + 1,2-dianteisopentadecanoyl-sn-glycerol 3-phosphate (12-methyl-tetradecanoyl, anteiso-C15) in the cytosol. anteisopentadecanoyl-1-acylglycerol-3-phosphate O-acyltransferase (EC 2.3.1.51), encoded by Escherichia_albertii_EC06_170__.RAST.CDS.3082. MetaNetX MNXR28675.
- CTP + H+ + 1,2-dianteisopentadecanoyl-sn-glycerol 3-phosphate (12-methyl-tetradecanoyl, anteiso-C15) -> CDP-1,2-dianteisopentadecanoylglycerol (12-methyl-tetradecanoyl, anteiso-C15) + Diphosphate in the cytosol. anteisopentadecanoyl-phosphatidate cytidylyltransferase (EC 2.7.7.41), encoded by Escherichia_albertii_EC06_170__.RAST.CDS.189. MetaNetX MNXR80505.
- CDP-1,2-dianteisopentadecanoylglycerol (12-methyl-tetradecanoyl, anteiso-C15) + Glycerol 3-phosphate -> CMP + H+ + Phosphatidylglycerophosphate (12-methyl-tetradecanoyl, anteiso-C15) in the cytosol. anteisopentadecanoyl-CDPdiacylglycerolsn-glycerol-3-phosphate 3-phosphatidyltransferase (EC 2.7.8.5), encoded by Escherichia_albertii_EC06_170__.RAST.CDS.1894. MetaNetX MNXR28720.
- H2O + Phosphatidylglycerophosphate (12-methyl-tetradecanoyl, anteiso-C15) -> Phosphatidylglycerol (12-methyl-tetradecanoyl, anteiso-C15) + phosphate in the cytosol. anteisopentadecanoyl-Phosphatidylglycerophosphate phosphohydrolase (EC 3.1.3.27), encoded by Escherichia_albertii_EC06_170__.RAST.CDS.434 or Escherichia_albertii_EC06_170__.RAST.CDS.1355. MetaNetX MNXR28726.
- CDP-1,2-dianteisopentadecanoylglycerol (12-methyl-tetradecanoyl, anteiso-C15) + L-serine -> CMP + H+ + Phosphatidylserine (12-methyl-tetradecanoyl, anteiso-C15) in the cytosol. anteisopentadecanoyl-CDPdiacylglycerol-serine O-phosphatidyltransferase (EC 2.7.8.8), encoded by Escherichia_albertii_EC06_170__.RAST.CDS.2641. MetaNetX MNXR28687.
- H+ + Phosphatidylserine (12-methyl-tetradecanoyl, anteiso-C15) -> CO2 + Phosphatidylethanolamine (12-methyl-tetradecanoyl, anteiso-C15) in the cytosol. anteisopentadecanoyl-phosphatidylserine decarboxylase (EC 4.1.1.65), encoded by Escherichia_albertii_EC06_170__.RAST.CDS.4314. MetaNetX MNXR28693.
- fa12coa,Anteiso-C17:0 CoA Anteisoheptadecanoyl-CoA + Glycerol 3-phosphate -> 1-anteisoheptadecanoyl-sn-glycerol 3-phosphate (14-methyl-hexadecanoyl, anteiso-C17) + CoA in the cytosol. anteisoheptadecanoyl-glycerol-3-phosphate O-acyltransferase (EC 2.3.1.15), encoded by Escherichia_albertii_EC06_170__.RAST.CDS.4093 or (Escherichia_albertii_EC06_170__.RAST.CDS.1123 and Escherichia_albertii_EC06_170__.RAST.CDS.3122). MetaNetX MNXR28663.
- 1-anteisoheptadecanoyl-sn-glycerol 3-phosphate (14-methyl-hexadecanoyl, anteiso-C17) + fa12coa,Anteiso-C17:0 CoA Anteisoheptadecanoyl-CoA -> CoA + 1,2-dianteisoheptadecanoyl-sn-glycerol 3-phosphate (14-methyl-hexadecanoyl, anteiso-C17) in the cytosol. anteisoheptadecanoyl-1-acylglycerol-3-phosphate O-acyltransferase (EC 2.3.1.51), encoded by Escherichia_albertii_EC06_170__.RAST.CDS.3082. MetaNetX MNXR28671.
- CTP + H+ + 1,2-dianteisoheptadecanoyl-sn-glycerol 3-phosphate (14-methyl-hexadecanoyl, anteiso-C17) -> CDP-1,2-dianteisoheptadecanoylglycerol (14-methyl-hexadecanoyl, anteiso-C17) + Diphosphate in the cytosol. anteisoheptadecanoyl-phosphatidate cytidylyltransferase (EC 2.7.7.41), encoded by Escherichia_albertii_EC06_170__.RAST.CDS.189. MetaNetX MNXR80502.

Subsystem: Glycerophospholipid metabolism